Organism: Candidatus Cytomitobacter indipagum. Proteins placed by automatic annotation (unreviewed entries).

Member: acyl phosphate:glycerol-3-phosphate acyltransferase (EC 2.3.1.275). Genes: plsY (FZC35_01150, A0A5C0UD75)
  an acyl phosphate + sn-glycerol 3-phosphate = a 1-acyl-sn-glycero-3-phosphate + phosphate [RHEA:34075]
Member: phosphate acyltransferase (EC 2.3.1.274). Genes: plsX (FZC35_00760, A0A5C0UDY9)
  a fatty acyl-[ACP] + phosphate = an acyl phosphate + holo-[ACP] [RHEA:42292]

Pathway: phospholipid metabolism (lipid metabolism) in Candidatus Cytomitobacter indipagum.
